L-methionine biosynthesis via de novo pathway in Legionella massiliensis

Class: Amino-acid biosynthesis. Proteins placed by automatic annotation (unreviewed entries).

Sub-pathway: L-homoserine from L-aspartate
Step 1 of 3: aspartate kinase (EC 2.7.2.4). Genes: ask (BN59_02856, A0A078L072)
  L-aspartate + ATP = 4-phospho-L-aspartate + ADP [RHEA:23776]
Step 1 of 3: aspartate kinase (EC 2.7.2.4); homoserine dehydrogenase (EC 1.1.1.3). Genes: thrA (BN59_00248, A0A078KW55)
  L-aspartate + ATP = 4-phospho-L-aspartate + ADP [RHEA:23776]
  L-homoserine + NAD(+) = L-aspartate 4-semialdehyde + NADH + H(+) [RHEA:15757]
  L-homoserine + NADP(+) = L-aspartate 4-semialdehyde + NADPH + H(+) [RHEA:15761]
Step 2 of 3: aspartate-semialdehyde dehydrogenase (EC 1.2.1.11). Genes: asd2 (BN59_01926, A0A078KX67)
  L-aspartate 4-semialdehyde + phosphate + NADP(+) = 4-phospho-L-aspartate + NADPH + H(+) [RHEA:24284]

Not placed at a step:
Other members. Genes: lysA (BN59_02841, A0A078L061)
